beta-Alanine metabolism in Methanosarcina sp. WWM596
Subsystem of KBase model GCF_000969965.1, a genome-scale metabolic model of Methanosarcina sp. WWM596. It holds 4 reactions and 2 genes.
The model file names no subsystems; reactions are grouped by the subsystem or pathway that their identifiers have in BiGG, VMH, KEGG or MetaCyc, so a group may be only a fragment of its pathway.

reaction | equation | compartment | EC | gene rule | PMID
3-Hydroxypropionyl-CoA hydro-lyase | 3-Hydroxypropanoyl-CoA ⇌ H2O + Acrylyl-CoA | cytosol | 4.2.1.116, 4.2.1.17 | MSWHS_RS12420 | -
L-aspartate 1-carboxy-lyase (beta-alanine-forming) | L-Aspartate + H+ → CO2 + beta-Alanine | cytosol | 4.1.1.11, 4.1.1.15 | - | -
3-aminopropanal:NAD+ oxidoreductase | NADH + 2 H+ + beta-Alanine ⇌ H2O + NAD + 3-Aminopropanal | cytosol | 1.2.1.-, 1.2.1.19, 1.2.1.3 | MSWHS_RS09850 | -
(R)-Pantoate:beta-alanine ligase (AMP-forming) | ATP + beta-Alanine + Pantoate → PPi + AMP + 2 H+ + PAN | cytosol | 6.3.2.1 | - | -